RNA polymerase - Photorhabdus thracensis
KEGG pathway ptt03020
Organism: Photorhabdus thracensis (Prokaryotes > Bacteria > Enterobacteria > Photorhabdus)
Genes are placed on KEGG's reference pathway by orthology. The organism may not use every step.
Class: Genetic Information Processing > Transcription

Genes:
rpoB (VY86_05915): DNA-directed RNA polymerase subunit beta [K03043; EC 2.7.7.6]
VY86_05910: DNA-directed RNA polymerase subunit beta' [K03046; EC 2.7.7.6]
VY86_06830: DNA-directed RNA polymerase subunit alpha [K03040; EC 2.7.7.6]
rpoZ (VY86_09335): DNA-directed RNA polymerase subunit omega [K03060; EC 2.7.7.6]
